Organism: Oryza sativa ssp. japonica
Source: MapMan bin assignment (PLAZA 5.0)

Genes assigned to this bin (1):
- LOC4338729 (UPF0603 protein Os05g0401100, chloroplastic-like)

MapMan bin: Photosynthesis > photophosphorylation > photosystem II > assembly > assembly factor (Psb32)
Identifier: 1.1.1.3.12
Parent bin: Photosynthesis > photophosphorylation > photosystem II > assembly
